One subsystem of AGORA2 Enterorhabdus mucosicola DSM 19490, a genome-scale metabolic model of Enterorhabdus mucosicola DSM 19490, version 2.01: 3 reactions and 3 genes.

- L-Rhamnose ⇌ L-Rhamnulose in the cytosol. L-rhamnose isomerase (EC 5.3.1.14), encoded by G503_RS0110250.
- ATP + L-Rhamnulose → ADP + proton + L-Rhamnulose 1-phosphate in the cytosol. rhamnulokinase (EC 2.7.1.5), encoded by G503_RS0110245.
- L-Rhamnulose 1-phosphate ⇌ Dihydroxyacetone phosphate + (S)-lactaldehyde in the cytosol. Rhamnulose-1-phosphate aldolase (EC 4.1.2.19), encoded by G503_RS0110255.

Subsystem: Fructose and mannose metabolism